Receptor: Itgbn
Organism: Drosophila melanogaster
Protein name: Integrin beta-nu

Ligands in cell-cell communication lists:
- BthD (Selenoprotein BthD): listed by FlyPhoneDB2; other; low rank; prediction
- CDase (Pan-ceramidase): listed by FlyPhoneDB2; other; low rank; prediction